Williamsia_sp__Leaf354_SEED_model (roschlec/phdproject): Nitrogen metabolism
Organism: Williamsia sp. Leaf354
5 reactions and 10 genes.
The model file names no subsystems; reactions are grouped by the subsystem or pathway that their identifiers have in BiGG, VMH, KEGG or MetaCyc, so a group may be only a fragment of its pathway.

1. ammonium-hydroxide:NADP+ oxidoreductase (rxn00568_c0), EC 1.6.6.-, 1.7.1.15, 1.7.1.4
   3 NADH + 5 H+ + Nitrite => 2 H2O + 3 NAD + NH3  (cytosol_0)
   Genes: fig|1736349.4.peg.1779 and (fig|1736349.4.peg.3439 or fig|1736349.4.peg.1844) and (fig|1736349.4.peg.3438 or fig|1736349.4.peg.1845)

2. carbonate hydro lyase carbon dioxide forming (rxn00102_c0), EC 4.2.1.1
   H+ + H2CO3 <=> H2O + CO2  (cytosol_0)
   Genes: fig|1736349.4.peg.3877 or fig|1736349.4.peg.2744 or fig|1736349.4.peg.2654 or fig|1736349.4.peg.3905

3. Nitrite reductase NADPH (rxn00569_c0), EC 1.7.1.4
   3 NADPH + 5 H+ + Nitrite => 2 H2O + 3 NADP + NH3  (cytosol_0)
   Genes: (fig|1736349.4.peg.3439 or fig|1736349.4.peg.1844) or (fig|1736349.4.peg.1845 or fig|1736349.4.peg.3438)

4. Cyanate C-N-lyase (rxn02529_c0), EC 4.2.1.104
   H+ + H2CO3 + Cyanate <=> CO2 + Carbamate  (cytosol_0)
   Genes: fig|1736349.4.peg.1786

5. carbamate hydro-lyase (rxn05064_c0), EC 3.5.1.110, 4.2.1.104
   2 H+ + Carbamate <=> CO2 + NH3  (cytosol_0)
   Genes: fig|1736349.4.peg.1786

Genes: fig|1736349.4.peg.1779, fig|1736349.4.peg.3439, fig|1736349.4.peg.1844, fig|1736349.4.peg.3438, fig|1736349.4.peg.1845, fig|1736349.4.peg.1786, fig|1736349.4.peg.3877, fig|1736349.4.peg.2744, fig|1736349.4.peg.2654, fig|1736349.4.peg.3905